N(7)-methylguanine-tRNA biosynthesis in Xanthobacter tagetidis

Class: tRNA modification. Proteins placed by automatic annotation (unreviewed entries).

Member: tRNA (guanine(46)-N(7))-methyltransferase (EC 2.1.1.33). Genes: trmB (D9R14_17605, A0A3L7A3X7)
  guanosine(46) in tRNA + S-adenosyl-L-methionine = N(7)-methylguanosine(46) in tRNA + S-adenosyl-L-homocysteine [RHEA:42708]
